tRNA modification in Niveispirillum cyanobacteriorum TH16

Genome GCF_002868735.1 (Alphaproteobacteria); 35 of 67 orthologous groups present.

- DusA, tRNA-dihydrouridine synthase (COG0042; EC 1.3.1.91): C0V82_RS04640 (WP_102111314.1, 338 aa)
  (1) 5,6-dihydrouridine(20) in tRNA + NADP(+) = uridine(20) in tRNA + NADPH + H(+). (2) 5,6-dihydrouridine(20) in tRNA + NAD(+) = uridine(20) in tRNA + NADH + H(+)
- MiaA, tRNA A37 N6-isopentenylltransferase MiaA (COG0324; EC 2.5.1.75): C0V82_RS02780 (WP_245924132.1, 328 aa)
  adenosine(37) in tRNA + dimethylallyl diphosphate = N(6)-dimethylallyladenosine(37) in tRNA + diphosphate
- MiaB, tRNA A37 methylthiotransferase MiaB (COG0621; EC 2.8.4.3): C0V82_RS06465 (WP_281262367.1, 422 aa), C0V82_RS08660 (WP_102111986.1, 473 aa), C0V82_RS15115 (WP_102113016.1, 445 aa)
  N(6)-dimethylallyladenosine(37) in tRNA + (sulfur carrier)-SH + AH2 + 2 S-adenosyl-L-methionine = 2-methylsulfanyl-N(6)-dimethylallyladenosine(37) in tRNA + (sulfur carrier)-H + 5'-deoxyadenosine + L-methionine + A + S-adenosyl-L-homocysteine + 2 H(+)
- TsaB, tRNA A37 threonylcarbamoyladenosine modification protein TsaB (COG1214): C0V82_RS08435 (WP_102111955.1, 230 aa)
- TsaC, tRNA A37 threonylcarbamoyladenosine synthetase subunit TsaC/SUA5/YrdC (COG0009; EC 2.7.7.87): C0V82_RS00665 (WP_102113143.1, 318 aa)
  L-threonine + hydrogencarbonate + ATP = L-threonylcarbamoyladenylate + diphosphate + H2O
- TsaD, tRNA A37 threonylcarbamoyltransferase TsaD (COG0533; EC 2.3.1.234): C0V82_RS07020 (WP_102111711.1, 356 aa)
  L-threonylcarbamoyladenylate + adenosine(37) in tRNA = N(6)-L-threonylcarbamoyladenosine(37) in tRNA + AMP + H(+)
- TsaE, tRNA A37 threonylcarbamoyladenosine biosynthesis protein TsaE (COG0802): C0V82_RS10055 (WP_102112220.1, 150 aa)
- TrmB, tRNA G46 N7-methylase TrmB (COG0220; EC 2.1.1.33): C0V82_RS08625 (WP_102111982.1, 236 aa), C0V82_RS16540 (WP_102113583.1, 496 aa), C0V82_RS21980 (WP_102114600.1, 510 aa)
  guanosine(46) in tRNA + S-adenosyl-L-methionine = N(7)-methylguanosine(46) in tRNA + S-adenosyl-L-homocysteine
- TrmD, tRNA G37 N-methylase TrmD (COG0336; EC 2.1.1.228): C0V82_RS10415 (WP_102112284.1, 276 aa)
  guanosine(37) in tRNA + S-adenosyl-L-methionine = N(1)-methylguanosine(37) in tRNA + S-adenosyl-L-homocysteine + H(+)
- MnmA, tRNA U34 2-thiouridine synthase MnmA/TrmU, contains the PP-loop ATPase domain (COG0482; EC 2.8.1.13): C0V82_RS04420 (WP_102111280.1, 377 aa)
  S-sulfanyl-L-cysteinyl-[protein] + uridine(34) in tRNA + AH2 + ATP = 2-thiouridine(34) in tRNA + L-cysteinyl-[protein] + A + AMP + diphosphate + H(+)
- MnmE, tRNA U34 5-carboxymethylaminomethyl modifying GTPase MnmE/TrmE (COG0486): C0V82_RS11950 (WP_102113398.1, 439 aa)
- MnmG, tRNA U34 5-carboxymethylaminomethyl modifying enzyme MnmG/GidA (COG0445): C0V82_RS11945 (WP_102112540.1, 622 aa)
- PcnB, tRNA nucleotidyltransferase/poly(A) polymerase (COG0617; EC 2.7.7.72): C0V82_RS11005 (WP_102112386.1, 428 aa)
  a tRNA precursor + 2 CTP + ATP = a tRNA with a 3' CCA end + 3 diphosphate
- QueD, 6-pyruvoyl-tetrahydropterin synthase (COG0720; EC 4.1.2.50): C0V82_RS11665 (WP_102112490.1, 138 aa)
  7,8-dihydroneopterin 3'-triphosphate + H2O = 6-carboxy-5,6,7,8-tetrahydropterin + triphosphate + acetaldehyde + 2 H(+)
- Gcd14, tRNA A58 N-methylase Trm61 (COG2519; EC 2.1.1.220): C0V82_RS27850 (WP_102114706.1, 877 aa)
  adenosine(58) in tRNA + S-adenosyl-L-methionine = N(1)-methyladenosine(58) in tRNA + S-adenosyl-L-homocysteine + H(+)
- SpoU, tRNA G18 (ribose-2'-O)-methylase SpoU (COG0566; EC 2.1.1.34): C0V82_RS07435 (WP_102111784.1, 250 aa), C0V82_RS07865 (WP_102111858.1, 266 aa), C0V82_RS09680 (WP_054166856.1, 188 aa), C0V82_RS15030 (WP_188595112.1, 397 aa)
  guanosine(18) in tRNA + S-adenosyl-L-methionine = 2'-O-methylguanosine(18) in tRNA + S-adenosyl-L-homocysteine + H(+)
- TadA, tRNA(Arg) A34 adenosine deaminase TadA (COG0590; EC 3.5.4.33): C0V82_RS04900 (WP_102111360.1, 158 aa), C0V82_RS06625 (WP_245924188.1, 154 aa)
  adenosine(34) in tRNA + H2O + H(+) = inosine(34) in tRNA + NH4(+)
- RluF, tRNA(Tyr)-35 pseudouridylate synthase RluF (COG1187): C0V82_RS00255 (WP_102110620.1, 204 aa), C0V82_RS06530 (WP_102111633.1, 233 aa), C0V82_RS06620 (WP_102111647.1, 441 aa)
- Tgt, Queuine/archaeosine tRNA-ribosyltransferase (COG0343; EC 2.4.2.29): C0V82_RS09500 (WP_102112131.1, 405 aa)
  7-aminomethyl-7-carbaguanine + guanosine(34) in tRNA = 7-aminomethyl-7-carbaguanosine(34) in tRNA + guanine
- TilS, tRNA(Ile)-lysidine synthase TilS/MesJ or tRNA-C32 2-thiocytidine synthase TtcA (COG0037; EC 6.3.4.19;EC 2.8.1.-): C0V82_RS06375 (WP_245924182.1, 435 aa)
  cytidine(34) in tRNA(Ile2) + L-lysine + ATP = lysidine(34) in tRNA(Ile2) + AMP + diphosphate + H(+)
- Trm4, tRNA-C34 or C48 C5-methylase Trm4/Trm9 (COG0144; EC:2.1.1.229;EC 2.1.1.-): C0V82_RS02465 (WP_102110980.1, 458 aa), C0V82_RS15385 (WP_102113045.1, 440 aa)
  5-(carboxymethyl)uridine(34) in tRNA + S-adenosyl-L-methionine = 5-(2-methoxy-2-oxoethyl)uridine(34) in tRNA + S-adenosyl-L-homocysteine
- Trm7, tRNA-C32/G34 (ribose-2'-O)-methylase Trm7 (COG0293; EC 2.1.1.205): C0V82_RS07165 (WP_102111734.1, 241 aa)
  cytidine(32)/guanosine(34) in tRNA + 2 S-adenosyl-L-methionine = 2'-O-methylcytidine(32)/2'-O-methylguanosine(34) in tRNA + 2 S-adenosyl-L-homocysteine + 2 H(+)
- TrmA, tRNA/tmRNA/rRNA uracil-C5-methylase, TrmA/RlmC/RlmD family (COG2265; EC 2.1.1.35;EC 2.1.1.189;EC 2.1.1.190): C0V82_RS10730 (WP_102112340.1, 442 aa)
  uridine(54) in tRNA + S-adenosyl-L-methionine = 5-methyluridine(54) in tRNA + S-adenosyl-L-homocysteine + H(+); uridine(747) in 23S rRNA + S-adenosyl-L-methionine = 5-methyluridine(747) in 23S rRNA + S-adenosyl-L-homocysteine + H(+); uridine(1939) in 23S rRNA + S-adenosyl-L-methionine = 5-methyluridine(1939) in 23S rRNA + S-adenosyl-L-homocysteine + H(+)
- TrmFO, Folate-dependent tRNA-U54 methylase TrmFO/GidA (COG1206; EC 2.1.1.74): C0V82_RS03580 (WP_102111153.1, 458 aa)
  (1) uridine(54) in tRNA + (6R)-5,10-methylene-5,6,7,8-tetrahydrofolate + NADH + H(+) = 5-methyluridine(54) in tRNA + (6S)-5,6,7,8-tetrahydrofolate + NAD(+). (2) uridine(54) in tRNA + (6R)-5,10-methylene-5,6,7,8-tetrahydrofolate + NADPH + H(+) = 5-methyluridine(54) in tRNA + (6S)-5,6,7,8-tetrahydrofolate + NADP(+)
- TrmJ, tRNA-C32,U32 (ribose-2'-O)-methylase TrmJ or a related methyltransferase (COG0565; EC 2.1.1.200): C0V82_RS04780 (WP_102111339.1, 263 aa)
  (1) cytidine(32) in tRNA + S-adenosyl-L-methionine = 2'-O-methylcytidine(32) in tRNA + S-adenosyl-L-homocysteine + H(+). (2) uridine(32) in tRNA + S-adenosyl-L-methionine = 2'-O-methyluridine(32) in tRNA + S-adenosyl-L-homocysteine + H(+)
- Dcm, tRNA-C38 C5-methylase DNMT2/TRDMT1 (COG0270; EC 2.1.1.204): C0V82_RS16345 (WP_102113551.1, 819 aa)
  cytidine(38) in tRNA + S-adenosyl-L-methionine = 5-methylcytidine(38) in tRNA + S-adenosyl-L-homocysteine + H(+)
- CmoB, tRNA-U34 carboxymethyltransferase CmoB (COG0500; EC 2.5.1.-): C0V82_RS02775 (WP_102111025.1, 512 aa), C0V82_RS09970 (WP_102112203.1, 195 aa), C0V82_RS26290 (WP_102115423.1, 228 aa)
- CmoM, tRNA-U34 5-carboxymethoxyuridine methylase CmoM (COG2227; EC:2.1.1.-): C0V82_RS03430 (WP_102111128.1, 406 aa), C0V82_RS11825 (WP_102112519.1, 252 aa), C0V82_RS17395 (WP_102113726.1, 412 aa), C0V82_RS18080 (WP_102113837.1, 237 aa), C0V82_RS26275 (WP_158660251.1, 301 aa), C0V82_RS26410 (WP_102115446.1, 581 aa)
- TapT, tRNA-U47 aminocarboxypropyltransferase TapT (COG1187; EC:2.5.1.25): C0V82_RS00255 (WP_102110620.1, 204 aa), C0V82_RS06530 (WP_102111633.1, 233 aa), C0V82_RS06620 (WP_102111647.1, 441 aa)
  a uridine in tRNA + S-adenosyl-L-methionine = a 3-[(3S)-3-amino-3-carboxypropyl]uridine in tRNA + S-methyl-5'-thioadenosine + H(+)
- TrmL, tRNA(Leu) C34 or U34 (ribose-2'-O)-methylase TrmL, contains SPOUT domain (COG0219; EC 2.1.1.207): C0V82_RS09465 (WP_102112126.1, 161 aa)
  (1) cytidine(34) in tRNA + S-adenosyl-L-methionine = 2'-O-methylcytidine(34) in tRNA + S-adenosyl-L-homocysteine + H(+). (2) 5-carboxymethylaminomethyluridine(34) in tRNA(Leu) + S-adenosyl-L-methionine = 5-carboxymethylaminomethyl-2'-O-methyluridine(34) in tRNA(Leu) + S-adenosyl-L-homocysteine + H(+)
- TrmN6, tRNA1(Val) A37 N6-methylase TrmN6 (COG4123; EC 2.1.1.223): C0V82_RS07305 (WP_102111761.1, 248 aa)
  adenosine(37) in tRNA1(Val) + S-adenosyl-L-methionine = N(6)-methyladenosine(37) in tRNA1(Val) + S-adenosyl-L-homocysteine + H(+)
- TrmR, tRNA 5-hydroxyU34 O-methylase TrmR/YrrM (COG4122; EC 2.1.1.-): C0V82_RS03745 (WP_199772463.1, 255 aa), C0V82_RS26260 (WP_102115417.1, 230 aa)
- Trm14, tRNA-G6 N2-methylase Trm14 (COG0116; EC 2.1.1.256): C0V82_RS00035 (WP_102110586.1, 373 aa)
  guanosine(6) in tRNA + S-adenosyl-L-methionine = N(2)-methylguanosine(6) in tRNA + S-adenosyl-L-homocysteine + H(+)
- TruA, tRNA-U38,U39,U40 pseudouridine synthase TruA (COG0101; EC 5.4.99.12): C0V82_RS08425 (WP_102113324.1, 267 aa)
  uridine(38/39/40) in tRNA = pseudouridine(38/39/40) in tRNA
- TruB, tRNA-U55 pseudouridine synthase TruB (COG0130; EC 5.4.99.25): C0V82_RS11785 (WP_102112514.1, 312 aa)
  uridine(55) in tRNA = pseudouridine(55) in tRNA
Not found in this genome: MiaE (COG4445), TcdA (COG1179), Bud32 (COG3642), Pcc1 (COG2892), Trm11 (COG1041), MnmC (COG4121), QueA (COG0809), QueC (COG0603), QueE (COG0602), QueFC (COG0780), QueG (COG1600), CCA1 (COG1746), Cgi121 (COG1617), Pus10 (COG1258), SEN2 (COG1676), SelU (COG2603), Tan1 (COG1818), Thg1 (COG4021), TiaS (COG1571), TmcA (COG1444), TmcAL (COG1323), Trl1 (COG5324), Trm5 (COG2520), TrmK (COG2384), TrmO (COG1720), TrmY (COG1901), Trm1 (COG1867), Trm10 (COG2419), TruD (COG0585), Tyw1 (COG0731), Tyw3 (COG1590),  (COG2117)
